Pathway: C5-Branched dibasic acid metabolism - Helicobacter bilis
KEGG pathway hbl00660
Organism: Helicobacter bilis (Prokaryotes > Bacteria > Campylobacterota > Helicobacter)
Genes are placed on KEGG's reference pathway by orthology. The organism may not use every step.
Class: Metabolism > Carbohydrate metabolism

[Isoleucine biosynthesis, pyruvate => 2-oxobutanoate (module M00535, partly present)]
Step 1: Pyruvate => (R)-2-Methylmalate. Reaction R07399. No gene is listed for this step.
Step 2: (R)-2-Methylmalate <=> 2-Methylmaleate. (R)-2-Methylmalate <=> 2-Methylmaleate + H2O (R03896, EC 4.2.1.35). Catalysed by 3-isopropylmalate/(R)-2-methylmalate dehydratase large subunit: XJ32_08980; 3-isopropylmalate/(R)-2-methylmalate dehydratase small subunit: XJ32_11125.
Step 3: 2-Methylmaleate <=> D-erythro-3-Methylmalate. 2-Methylmaleate + H2O <=> D-erythro-3-Methylmalate (R03898, EC 4.2.1.35). Catalysed by 3-isopropylmalate/(R)-2-methylmalate dehydratase large subunit: XJ32_08980; 3-isopropylmalate/(R)-2-methylmalate dehydratase small subunit: XJ32_11125.
Step 4: D-erythro-3-Methylmalate <=> 2-Oxobutanoate. 2-Oxobutanoate + CO2 + NADH + H+ <=> D-erythro-3-Methylmalate + NAD+ (R00994, EC 1.1.1.85). Catalysed by 3-isopropylmalate dehydrogenase: XJ32_02220.

[Further reactions]
- Pyruvate => (S)-2-Acetolactate. (S)-2-Acetolactate + CO2 <=> 2 Pyruvate (R00226, EC 2.2.1.6). Catalysed by acetolactate synthase I/II/III large subunit: XJ32_03180; acetolactate synthase I/III small subunit: XJ32_03185.
- Itaconate <=> Itaconyl-CoA. ATP + Itaconate + CoA <=> ADP + Orthophosphate + Itaconyl-CoA (R02404, EC 6.2.1.5). Catalysed by succinyl-CoA synthetase alpha subunit: XJ32_10225; succinyl-CoA synthetase beta subunit: sucC (XJ32_10220).
